EMBL GEMs Afipia clevelandensis ATCC 49720: Transport, extracellular
Organism: Afipia clevelandensis ATCC 49720
20 reactions and 12 genes.
The model file names no subsystems; reactions are grouped by the subsystem or pathway that their identifiers have in BiGG, VMH, KEGG or MetaCyc, so a group may be only a fragment of its pathway.

1. Acetaldehyde reversible transport (ACALDt)
   Acetaldehyde [extracellular space] ⇌ Acetaldehyde [cytosol]
   Genes: none (spontaneous)

2. 2 oxoglutarate reversible transport via symport (AKGt2r)
   2-Oxoglutarate [extracellular space] + H+ [extracellular space] ⇌ 2-Oxoglutarate [cytosol] + H+ [cytosol]
   Genes: WP_002711102.1

3. Aspartate transport via proton symport (2 H) (ASPt2_2)
   L-Aspartate [extracellular space] + 2 H+ [extracellular space] → L-Aspartate [cytosol] + 2 H+ [cytosol]
   Genes: WP_002711441.1

4. Benzoate transport (diffusion) (BZt)
   Benzoate [extracellular space] ⇌ Benzoate [cytosol]
   Genes: none (spontaneous)

5. CO2 transporter via diffusion (CO2t)
   CO2 [extracellular space] ⇌ CO2 [cytosol]
   Genes: none (spontaneous)

6. Fumarate transport via proton symport (2 H) (FUMt2_2)
   Fumarate [extracellular space] + 2 H+ [extracellular space] → Fumarate [cytosol] + 2 H+ [cytosol]
   Genes: WP_002711441.1

7. H2O transport via diffusion (H2Ot)
   H2O [extracellular space] ⇌ H2O [cytosol]
   Genes: WP_002713347.1 (can also be spontaneous)

8. H2St
   Hydrogen sulfide [extracellular space] ⇌ Hydrogen sulfide [cytosol]
   Genes: none (spontaneous)

9. L-idonate transport via proton symport, reversible (IDONt2r), EC 3.6.3
   H+ [extracellular space] + L-Idonate [extracellular space] ⇌ H+ [cytosol] + L-Idonate [cytosol]

10. Potassium reversible transport  via proton symport (Kt2r)
   H+ [extracellular space] + Potassium [extracellular space] → H+ [cytosol] + Potassium [cytosol]
   Genes: WP_002713639.1 or WP_002714764.1

11. L lactate reversible transport via proton symport (L_LACt2r)
   H+ [extracellular space] + L-Lactate [extracellular space] ⇌ H+ [cytosol] + L-Lactate [cytosol]
   Genes: WP_002713944.1

12. Malate transport via proton symport (2 H) (MALt2_2)
   2 H+ [extracellular space] + L-Malate [extracellular space] → 2 H+ [cytosol] + L-Malate [cytosol]
   Genes: WP_002711441.1

13. Sodium proton antiporter  HNA is 11 (NAt3_1)
   Sodium [cytosol] + H+ [extracellular space] → H+ [cytosol] + Sodium [extracellular space]
   Genes: WP_002713310.1 or WP_002713608.1 or WP_002713695.1

14. Ammonia reversible transport (NH4t)
   Ammonium [extracellular space] ⇌ Ammonium [cytosol]
   Genes: WP_002713928.1 (can also be spontaneous)

15. O2 transport  diffusion (O2t)
   O2 [extracellular space] ⇌ O2 [cytosol]
   Genes: none (spontaneous)

16. Phosphate reversible transport via symport (PIt2r)
   H+ [extracellular space] + Phosphate [extracellular space] ⇌ H+ [cytosol] + Phosphate [cytosol]
   Genes: WP_002711449.1

17. L proline reversible transport via proton symport (PROt2r)
   H+ [extracellular space] + L-Proline [extracellular space] ⇌ H+ [cytosol] + L-Proline [cytosol]
   Genes: WP_002714294.1

18. Pyruvate transport in via proton symport (PYRt2)
   H+ [extracellular space] + Pyruvate [extracellular space] ⇌ H+ [cytosol] + Pyruvate [cytosol]
   Genes: WP_002713944.1

19. Succinate transport via proton symport (2 H) (SUCCt2_2)
   2 H+ [extracellular space] + Succinate [extracellular space] → 2 H+ [cytosol] + Succinate [cytosol]
   Genes: WP_002711441.1

20. Succinate transport via proton symport (SUCCt2r)
   H+ [extracellular space] + Succinate [extracellular space] ⇌ H+ [cytosol] + Succinate [cytosol]